A KEGG organism pathway
Organism: Rhizobium brockwellii (Prokaryotes > Bacteria > Alphaproteobacteria > Rhizobium)
The steps and any description are KEGG's general ones. This genome's genes are matched to them by orthology.

Reaction sequence 1 (genes listed for only part of it):
1. GTP => 2,5-Diamino-6-(5-phospho-D-ribosylamino)pyrimidin-4(3H)-one. GTP + 4 H2O <=> Formate + 2,5-Diamino-6-(5-phospho-D-ribosylamino)pyrimidin-4(3H)-one + 2 Orthophosphate (R00425, EC 3.5.4.25). Catalysed by 3,4-dihydroxy 2-butanone 4-phosphate synthase / GTP cyclohydrolase II: ribB (RLCC275e_03060).
2. 2,5-Diamino-6-(5-phospho-D-ribosylamino)pyrimidin-4(3H)-one => 5-Amino-6-(5'-phosphoribosylamino)uracil. 2,5-Diamino-6-(5-phospho-D-ribosylamino)pyrimidin-4(3H)-one + H2O <=> 5-Amino-6-(5'-phosphoribosylamino)uracil + Ammonia (R03459, EC 3.5.4.26). Catalysed by diaminohydroxyphosphoribosylaminopyrimidine deaminase / 5-amino-6-(5-phosphoribosylamino)uracil reductase: ribD (RLCC275e_06390).
3. 5-Amino-6-(5'-phosphoribosylamino)uracil => 5-Amino-6-(5'-phospho-D-ribitylamino)uracil. 5-Amino-6-(5'-phospho-D-ribitylamino)uracil + NADP+ <=> 5-Amino-6-(5'-phosphoribosylamino)uracil + NADPH + H+ (R03458, EC 1.1.1.193). Catalysed by diaminohydroxyphosphoribosylaminopyrimidine deaminase / 5-amino-6-(5-phosphoribosylamino)uracil reductase: ribD.
4. 5-Amino-6-(5'-phospho-D-ribitylamino)uracil => 5-Amino-6-(1-D-ribitylamino)uracil. Reaction R07280. No gene is listed for this step.
5. New starting compound: D-Ribulose 5-phosphate => L-3,4-Dihydroxybutan-2-one 4-phosphate. D-Ribulose 5-phosphate <=> L-3,4-Dihydroxybutan-2-one 4-phosphate + Formate (R07281, EC 4.1.99.12). Catalysed by 3,4-dihydroxy 2-butanone 4-phosphate synthase: ribB (RLCC275e_11560); 3,4-dihydroxy 2-butanone 4-phosphate synthase / GTP cyclohydrolase II: ribB.
6. 5-Amino-6-(1-D-ribitylamino)uracil + L-3,4-Dihydroxybutan-2-one 4-phosphate => 6,7-Dimethyl-8-(D-ribityl)lumazine. 5-Amino-6-(1-D-ribitylamino)uracil + L-3,4-Dihydroxybutan-2-one 4-phosphate <=> 6,7-Dimethyl-8-(D-ribityl)lumazine + 2 H2O + Orthophosphate (R04457, EC 2.5.1.78). Catalysed by 6,7-dimethyl-8-ribityllumazine synthase: RLCC275e_06465, RLCC275e_13620.
7. 6,7-Dimethyl-8-(D-ribityl)lumazine => Riboflavin. 2 6,7-Dimethyl-8-(D-ribityl)lumazine <=> Riboflavin + 5-Amino-6-(1-D-ribitylamino)uracil (R00066, EC 2.5.1.9). Catalysed by riboflavin synthase: RLCC275e_06395.
8. Riboflavin => FMN. ATP + Riboflavin <=> ADP + FMN (R00549, EC 2.7.1.26). Catalysed by riboflavin kinase / FMN adenylyltransferase: RLCC275e_02475.
9. FMN => FAD. ATP + FMN <=> Diphosphate + FAD (R00161, EC 2.7.7.2). Catalysed by riboflavin kinase / FMN adenylyltransferase: RLCC275e_02475.

Reaction sequence 2 (genes listed for only part of it):
1. GTP => 2,5-Diamino-6-(5-phospho-D-ribosylamino)pyrimidin-4(3H)-one. Reaction R00425 (ribB), as in step 1 of reaction sequence 1.
2. 2,5-Diamino-6-(5-phospho-D-ribosylamino)pyrimidin-4(3H)-one => 2,5-Diamino-6-(5-phospho-D-ribitylamino)pyrimidin-4(3H)-one. 2,5-Diamino-6-(5-phospho-D-ribosylamino)pyrimidin-4(3H)-one + NADH + H+ <=> 2,5-Diamino-6-(5-phospho-D-ribitylamino)pyrimidin-4(3H)-one + NAD+ (R09375, EC 1.1.1.302). Catalysed by 2,5-diamino-6-(ribosylamino)-4(3H)-pyrimidinone 5'-phosphate reductase: RLCC275e_03905. Alternatively: 2,5-Diamino-6-(5-phospho-D-ribosylamino)pyrimidin-4(3H)-one + NADPH + H+ <=> 2,5-Diamino-6-(5-phospho-D-ribitylamino)pyrimidin-4(3H)-one + NADP+ (R09376, EC 1.1.1.302). Catalysed by 2,5-diamino-6-(ribosylamino)-4(3H)-pyrimidinone 5'-phosphate reductase: RLCC275e_03905.
3. 2,5-Diamino-6-(5-phospho-D-ribitylamino)pyrimidin-4(3H)-one => 5-Amino-6-(5'-phospho-D-ribitylamino)uracil. Reaction R09377. No gene is listed for this step.
4. 5-Amino-6-(5'-phospho-D-ribitylamino)uracil => 5-Amino-6-(1-D-ribitylamino)uracil. Reaction R07280. No gene is listed for this step.
5. New starting compound: D-Ribulose 5-phosphate => L-3,4-Dihydroxybutan-2-one 4-phosphate. Reaction R07281 (ribB), as in step 5 of reaction sequence 1.
6. 5-Amino-6-(1-D-ribitylamino)uracil + L-3,4-Dihydroxybutan-2-one 4-phosphate => 6,7-Dimethyl-8-(D-ribityl)lumazine. Reaction R04457 (RLCC275e_06465, RLCC275e_13620), as in step 6 of reaction sequence 1.
7. 6,7-Dimethyl-8-(D-ribityl)lumazine => Riboflavin. Reaction R00066 (RLCC275e_06395), as in step 7 of reaction sequence 1.
8. Riboflavin => FMN. Reaction R00549 (RLCC275e_02475), as in step 8 of reaction sequence 1.
9. FMN => FAD. Reaction R00161 (RLCC275e_02475), as in step 9 of reaction sequence 1.

Further reactions:
FMN => Reduced FMN. Reduced FMN + NAD+ <=> FMN + NADH + H+ (R05705, EC 1.5.1.36). Catalysed by flavin-dependent trigonelline monooxygenase, reductase component: RLCC275e_31950.
Reduced FMN => Dimethylbenzimidazole. Reduced FMN + Oxygen <=> Dimethylbenzimidazole + D-Erythrose 4-phosphate + H2O (R09083, EC 1.13.11.79). Catalysed by 5,6-dimethylbenzimidazole synthase: bluB (RLCC275e_11320).
Dimethylallyl phosphate + Reduced FMN => Prenylated FMNH2. Dimethylallyl phosphate + Reduced FMN <=> Prenylated FMNH2 + Orthophosphate (R11225, EC 2.5.1.129). Catalysed by flavin prenyltransferase: RLCC275e_20500.
FMN => Reduced FMN. Reduced FMN + NADP+ <=> FMN + NADPH + H+ (R05706, EC 1.5.1.38). Catalysed by FMN reductase: msuE (RLCC275e_30690), msuE (RLCC275e_31880).
FAD => FADH2. FADH2 + NAD+ <=> FAD + NADH + H+ (R09748, EC 1.5.1.36, 1.5.1.37). Catalysed by flavin-dependent trigonelline monooxygenase, reductase component: RLCC275e_31950; resorcinol 4-hydroxylase (FADH2) reductase component: RLCC275e_24335.
Prenol => Dimethylallyl phosphate. Prenol + ATP <=> Dimethylallyl phosphate + ADP (R12897, EC 2.7.1.-). Catalysed by hydroxyethylthiazole kinase: thiM (RLCC275e_29595).

Compounds on the reference map, across all species:
FAD; GTP; FMN; D-Ribulose 5-phosphate; Dimethylallyl diphosphate; Riboflavin; Ribitol; Reduced riboflavin; 5-Amino-6-(5'-phosphoribosylamino)uracil; 2,5-Diamino-6-(5-phospho-D-ribosylamino)pyrimidin-4(3H)-one; FADH2; Prenol; Lumichrome; Reduced FMN; Dimethylbenzimidazole; 6,7-Dimethyl-8-(D-ribityl)lumazine; 5-Amino-6-(5'-phospho-D-ribitylamino)uracil; 5-Amino-6-(1-D-ribitylamino)uracil; 7-Hydroxy-6-methyl-8-ribityllumazine; L-3,4-Dihydroxybutan-2-one 4-phosphate; 2-Amino-5-formylamino-6-(5-phospho-D-ribosylamino)pyrimidin-4(3H)-one; 2,5-Diamino-6-(5-phospho-D-ribitylamino)pyrimidin-4(3H)-one; Dimethylallyl phosphate; Prenylated FMNH2

This pathway is Riboflavin metabolism - Rhizobium brockwellii.
KEGG pathway rbw00740
Class: Metabolism > Metabolism of cofactors and vitamins

Related pathways:
Pentose phosphate pathway; Pentose and glucuronate interconversions; Purine metabolism; Porphyrin metabolism; Terpenoid backbone biosynthesis
